# Carbon fixation in photosynthetic organisms - Pyrococcus woesei
KEGG pathway pwe00710
Organism: Pyrococcus woesei (Prokaryotes > Archaea > Methanobacteriota > Pyrococcus)
Derived from the reference map by orthology, which does not show that the pathway is active here.
Only part of this genome's gene assignments is listed here.
Class: Metabolism > Energy metabolism

Reactions
CO2 + D-Ribulose 1,5-bisphosphate => 3-Phospho-D-glycerate. D-Ribulose 1,5-bisphosphate + CO2 + H2O <=> 2 3-Phospho-D-glycerate (R00024, EC 4.1.1.39). Catalysed by ribulose-bisphosphate carboxylase large chain: rbcL (ACMFNG_08435).
D-Glyceraldehyde 3-phosphate <=> Glycerone phosphate (R01015, EC 5.3.1.1). Catalysed by triosephosphate isomerase (TIM): tpiA (ACMFNG_02200).
D-Fructose 6-phosphate + D-Glyceraldehyde 3-phosphate <=> D-Erythrose 4-phosphate + D-Xylulose 5-phosphate (R01067, EC 2.2.1.1). Catalysed by transketolase: ACMFNG_01105.
Sedoheptulose 7-phosphate + D-Glyceraldehyde 3-phosphate <=> D-Ribose 5-phosphate + D-Xylulose 5-phosphate (R01641, EC 2.2.1.1). Catalysed by transketolase: ACMFNG_01105.
D-Ribose 5-phosphate <=> D-Ribulose 5-phosphate (R01056, EC 5.3.1.6). Catalysed by ribose 5-phosphate isomerase A: rpiA (ACMFNG_09155).
Phosphoenolpyruvate => Oxaloacetate. Orthophosphate + Oxaloacetate <=> H2O + Phosphoenolpyruvate + CO2 (R00345, EC 4.1.1.31). Catalysed by phosphoenolpyruvate carboxylase: ppcA (ACMFNG_02480).
